# Protein biosynthesis > ribosome biogenesis > small ribosomal subunit (SSU) > SSU proteome > component uS5

Organism: Cucumis sativus
Source: MapMan bin assignment (MapMan store resource 536)

Genes assigned to this bin (2):
- csav3_3g039740
- csav3_4g011790

Identifier: 17.1.3.1.6
Parent bin: Protein biosynthesis > ribosome biogenesis > small ribosomal subunit (SSU) > SSU proteome
